# Protein biosynthesis > ribosome biogenesis > large ribosomal subunit (LSU) > LSU processome > 60S ribosomal subunit cytoplasmic maturation > maturation factor (REIL)

Organism: Helianthus annuus
Source: MapMan bin assignment (PLAZA 5.0)

Genes assigned to this bin (3):
- HanXRQChr12g0384061
- HanXRQChr16g0504351
- HanXRQChr16g0513211

Identifier: 17.1.2.2.3.2
Parent bin: Protein biosynthesis > ribosome biogenesis > large ribosomal subunit (LSU) > LSU processome > 60S ribosomal subunit cytoplasmic maturation
